L-arginine biosynthesis in Motiliproteus coralliicola

Class: Amino-acid biosynthesis. Proteins placed by automatic annotation (unreviewed entries).

Sub-pathway: N(2)-acetyl-L-ornithine from L-glutamate
Step 1 of 4: amino-acid N-acetyltransferase (EC 2.3.1.1). Genes: argA (DV711_14015, A0A369WAW7)
  L-glutamate + acetyl-CoA = N-acetyl-L-glutamate + CoA + H(+) [RHEA:24292]
Step 1 of 4: amino-acid N-acetyltransferase (EC 2.3.1.1); glutamate N-acetyltransferase (EC 2.3.1.35). Genes: argJ (DV711_09515, A0A369WL48)
  L-glutamate + acetyl-CoA = N-acetyl-L-glutamate + CoA + H(+) [RHEA:24292]
  N(2)-acetyl-L-ornithine + L-glutamate = N-acetyl-L-glutamate + L-ornithine [RHEA:15349]
Step 2 of 4: acetylglutamate kinase (EC 2.7.2.8). Genes: argB (DV711_16295, A0A369WEV6)
  N-acetyl-L-glutamate + ATP = N-acetyl-L-glutamyl 5-phosphate + ADP [RHEA:14629]
Step 3 of 4: N-acetyl-gamma-glutamyl-phosphate reductase (EC 1.2.1.38). Genes: argC (DV711_17990, A0A369W8N9)
  N-acetyl-L-glutamate 5-semialdehyde + phosphate + NADP(+) = N-acetyl-L-glutamyl 5-phosphate + NADPH + H(+) [RHEA:21588]
Step 4 of 4: acetylornithine transaminase (EC 2.6.1.11). Genes: argD (DV711_16390, A0A369WFJ8), argD (DV711_05275, A0A369WV30)
  N(2)-acetyl-L-ornithine + 2-oxoglutarate = N-acetyl-L-glutamate 5-semialdehyde + L-glutamate [RHEA:18049]

Sub-pathway: carbamoyl phosphate from bicarbonate
Step 1 of 1: carbamoyl-phosphate synthase (glutamine-hydrolyzing) (EC 6.3.5.5). Genes: carA (DV711_14855, A0A369WBY8)
  hydrogencarbonate + L-glutamine + 2 ATP + H2O = carbamoyl phosphate + L-glutamate + 2 ADP + phosphate + 2 H(+) [RHEA:18633]
  L-glutamine + H2O = L-glutamate + NH4(+) [RHEA:15889]
Step 1 of 1: carbamoyl-phosphate synthase (glutamine-hydrolyzing) (EC 6.3.5.5); carbamoyl-phosphate synthase (ammonia) (EC 6.3.4.16). Genes: carB (DV711_14860, A0A369WAQ5)
  hydrogencarbonate + L-glutamine + 2 ATP + H2O = carbamoyl phosphate + L-glutamate + 2 ADP + phosphate + 2 H(+) [RHEA:18633]
  hydrogencarbonate + NH4(+) + 2 ATP = carbamoyl phosphate + 2 ADP + phosphate + 2 H(+) [RHEA:18029]

Sub-pathway: L-arginine from L-ornithine and carbamoyl phosphate
Step 2 of 3: argininosuccinate synthase (EC 6.3.4.5). Genes: argG (DV711_05245, A0A369WV89)
  L-citrulline + L-aspartate + ATP = 2-(N(omega)-L-arginino)succinate + AMP + diphosphate + H(+) [RHEA:10932]
Step 3 of 3: argininosuccinate lyase (EC 4.3.2.1). Genes: argH (DV711_19025, A0A369WAI4)
  2-(N(omega)-L-arginino)succinate = fumarate + L-arginine [RHEA:24020]
